Base excision repair - Listeria seeligeri
KEGG pathway lsg03410
Organism: Listeria seeligeri (Prokaryotes > Bacteria > Bacilli > Listeria)
Genes are placed on KEGG's reference pathway by orthology. The organism may not use every step.
Class: Genetic Information Processing > Replication and repair

## Genes
* nth (lse_1880): endonuclease III [K10773; EC 3.2.2.-, 4.2.99.18]
* ung-1 (lse_0337): uracil-DNA glycosylase [K03648; EC 3.2.2.27]
* ung-2 (lse_1109): uracil-DNA glycosylase [K03648; EC 3.2.2.27]
* lse_1657: A/G-specific adenine glycosylase family protein [K03575; EC 3.2.2.31]
* lse_0826: DNA-3-methyladenine glycosylase, putative [K03652; EC 3.2.2.21]
* fpg (lse_1479): fpg [K10563; EC 3.2.2.23, 4.2.99.18]
* tag (lse_1560): DNA-3-methyladenine glycosidase I [K01246; EC 3.2.2.20]
* exoA (lse_1754): exodeoxyribonuclease III [K01142; EC 3.1.11.2]
* nfo (lse_1367): nfo [K01151; EC 3.1.21.2]
* polA (lse_1480): DNA polymerase I [K02335; EC 2.7.7.7]
* recJ (lse_1440): single-stranded-DNA-specific exonuclease RecJ [K07462; EC 3.1.-.-]
* ligA (lse_1730): DNA ligase, NAD-dependent [K01972; EC 6.5.1.2]
